Organism: Prunus persica
Source: PpersicaCyc enzyme list, placed on PMN pathways by enzyme name (computationally predicted pathway/genome database)

Reactions in order:
1. 5 H+ [in] + NADH [in] + a ubiquinone <=> 4 H+ [out] + NAD+ [in] + a ubiquinol (EC 7.1.1.2; location: inner membrane (sensu Gram-negative Bacteria))
   enzyme: NADH:ubiquinone oxidoreductase (H+-transporting), encoded by Prupe.1G340400, Prupe.1G065800, Prupe.2G038200, Prupe.2G039100, Prupe.6G219700, Prupe.6G131900, Prupe.1G414100, Prupe.5G221100, Prupe.2G041500, Prupe.2G038100, Prupe.1G231900, Prupe.2G038400, Prupe.5G050600, Prupe.5G149300, Prupe.2G045100, Prupe.6G297800, Prupe.2G325400, Prupe.1G421800, Prupe.7G069800, Prupe.8G214700, Prupe.1G218000, Prupe.7G157500, Prupe.3G092100, Prupe.1G376900, Prupe.4G214700, Prupe.8G096900, Prupe.8G260800, Prupe.4G120200, Prupe.3G165400, Prupe.1G225900, Prupe.2G038000, Prupe.4G007400, Prupe.2G302600
   enzyme: NADH:ubiquinone oxidoreductase, encoded by Prupe.6G055600, Prupe.5G076700, Prupe.4G037100, Prupe.3G132100, Prupe.3G231400, Prupe.4G039000, Prupe.3G231300
2. a ubiquinol + 2 oxidized c-type cytochrome [out] => 2 H+ [out] + a ubiquinone + 2 reduced c-type cytochrome [out] (EC 7.1.1.8)
   enzyme: ubiquinol-cytochrome C oxidoreductase, encoded by Prupe.3G301700, Prupe.3G256900
3. dioxygen [in] + 8 H+ [in] + 4 reduced c-type cytochrome [out] => 4 H+ [out] + 2 H2O [in] + 4 oxidized c-type cytochrome [out] (EC 7.1.1.9)
   enzyme: cytochrome c oxidase, encoded by Prupe.3G292700, Prupe.2G097100, Prupe.3G043100, Prupe.3G090100, Prupe.3G245900, Prupe.4G134800, Prupe.3G081600, Prupe.2G128300, Prupe.4G142900, Prupe.1G150200, Prupe.2G205400, Prupe.3G267000, Prupe.4G073400, Prupe.4G119500, Prupe.4G119600, Prupe.2G280000, Prupe.2G307900, Prupe.2G128500, Prupe.3G233200, Prupe.4G247500, Prupe.1G272200, Prupe.4G076000, Prupe.4G268300, Prupe.2G288700, Prupe.5G104800, Prupe.6G095600, Prupe.6G143600, Prupe.5G195700, Prupe.2G231000, Prupe.2G305300, Prupe.6G167400, Prupe.5G174400, Prupe.1G571500, Prupe.6G348400, Prupe.5G211400, Prupe.5G231300, Prupe.1G101200, Prupe.1G201400, Prupe.1G217000, Prupe.2G302700, Prupe.1G554200, Prupe.1G167400, Prupe.5G026200, Prupe.5G192100, Prupe.2G293600, Prupe.1G402000, Prupe.1G464900, Prupe.1G539500, Prupe.6G286400, Prupe.2G259700, Prupe.1G265300, Prupe.2G102800, Prupe.2G185700, Prupe.5G193000, Prupe.5G243000, Prupe.6G310000, Prupe.6G336500, Prupe.5G045600, Prupe.6G096600, Prupe.5G238900, Prupe.2G284600, Prupe.5G003100, Prupe.6G071300, Prupe.6G140100, Prupe.6G292100, Prupe.6G058800, Prupe.6G172600, Prupe.2G020600, Prupe.6G204600, Prupe.6G312000, Prupe.2G157100, Prupe.1G051400, Prupe.1G269600, Prupe.5G165600, Prupe.5G047200, Prupe.6G000700, Prupe.1G015100, Prupe.1G178100, Prupe.1G281800, Prupe.1G454500, Prupe.5G034200, Prupe.6G328300, Prupe.2G043400, Prupe.1G582700, Prupe.1G001600, Prupe.6G127000, Prupe.1G138900, Prupe.5G189100, Prupe.5G192400, Prupe.1G297100, Prupe.6G010900, Prupe.6G143700, Prupe.6G026400, Prupe.1G435700, Prupe.5G060100, Prupe.6G097400, Prupe.5G139200, Prupe.6G186500, Prupe.5G197200, Prupe.2G326000, Prupe.6G245400, Prupe.6G325500, Prupe.6G343200, Prupe.6G360800, Prupe.5G241400, Prupe.5G162800, Prupe.6G215200, Prupe.1G015600, Prupe.6G020300, Prupe.5G167300, Prupe.5G139600, Prupe.6G310100, Prupe.5G197400, Prupe.2G288100, Prupe.5G194000, Prupe.6G189500, Prupe.6G226400, Prupe.6G239900, Prupe.7G043300, Prupe.7G066200, Prupe.6G302800, Prupe.8G000500, Prupe.6G192600, Prupe.6G204100, Prupe.6G216000, Prupe.6G361400, Prupe.6G248900, Prupe.8G019100, Prupe.6G343500, Prupe.7G009700, Prupe.8G169500, Prupe.6G034000, Prupe.4G016600, Prupe.4G047100, Prupe.7G222600, Prupe.7G002900, Prupe.7G125600, Prupe.8G043900, Prupe.7G172800, Prupe.7G236400, Prupe.8G188000, Prupe.7G064700, Prupe.4G008000, Prupe.4G084300, Prupe.4G087400, Prupe.8G045500, Prupe.7G239300, Prupe.7G139900, Prupe.7G158100, Prupe.7G042800, Prupe.7G104400, Prupe.7G003100, Prupe.8G112700, Prupe.8G181700, Prupe.7G241700, Prupe.7G146100, Prupe.8G017600, Prupe.8G101800, Prupe.8G126500, Prupe.7G212800, Prupe.7G213300, Prupe.7G240400, Prupe.8G257000, Prupe.7G121700, Prupe.7G142000, Prupe.7G236200, Prupe.7G157700, Prupe.8G162400, Prupe.7G213200, Prupe.8G249000, Prupe.3G263900, Prupe.7G135300, Prupe.3G143100, Prupe.7G161300, Prupe.3G115100, Prupe.7G002600, Prupe.7G047100, Prupe.3G266400, Prupe.1G026700, Prupe.7G129200, Prupe.7G265500, Prupe.8G012400, Prupe.7G110800, Prupe.1G281900, Prupe.7G235800, Prupe.7G242300, Prupe.1G571700, Prupe.8G005700, Prupe.1G397500, Prupe.7G103500, Prupe.1G070000, Prupe.1G218200, Prupe.7G003200, Prupe.7G069900, Prupe.8G207000, Prupe.7G187400, Prupe.7G204600, Prupe.3G077400, Prupe.3G112800, Prupe.8G091500, Prupe.8G123800, Prupe.1G267400, Prupe.1G360000, Prupe.1G373200, Prupe.1G479200, Prupe.3G184500, Prupe.1G473400, Prupe.3G265900, Prupe.8G006400, Prupe.3G223800, Prupe.1G503500, Prupe.1G551000, Prupe.1G018800, Prupe.1G395000, Prupe.3G198300, Prupe.3G263400, Prupe.8G017700, Prupe.1G454600, Prupe.3G107100, Prupe.3G231700, Prupe.4G151400, Prupe.1G282900, Prupe.1G027400, Prupe.8G261800, Prupe.4G051600, Prupe.3G093300, Prupe.3G201100, Prupe.1G084600, Prupe.4G244500, Prupe.3G187700, Prupe.4G088400, Prupe.4G001100, Prupe.3G221900, Prupe.3G264700, Prupe.4G065400, Prupe.1G275200, Prupe.4G126300, Prupe.8G178700, Prupe.8G226200, Prupe.3G049200, Prupe.1G048200, Prupe.1G160900, Prupe.4G135900, Prupe.8G138100, Prupe.1G486300, Prupe.3G258100, Prupe.1G312300, Prupe.3G114900, Prupe.1G327100, Prupe.8G266700, Prupe.3G214500, Prupe.1G040600, Prupe.4G001500, Prupe.3G289100, Prupe.3G313000, Prupe.3G315700, Prupe.3G166700, Prupe.8G170100, Prupe.3G272900, Prupe.3G007300, Prupe.8G234400, Prupe.3G078600, Prupe.4G058100, Prupe.1G105500, Prupe.8G050400, Prupe.1G048700, Prupe.3G127300, Prupe.3G135500, Prupe.3G163800, Prupe.3G173600, Prupe.1G211300, Prupe.6G045500, Prupe.3G260400, Prupe.3G261400, Prupe.4G100900, Prupe.2G071000, Prupe.2G073400, Prupe.1G444200, Prupe.3G312400, Prupe.3G011700, Prupe.2G049000, Prupe.1G079000
4. a ubiquinone + succinate [in] => a ubiquinol + fumarate [in] (EC 1.3.5.1; location: inner membrane (sensu Gram-negative Bacteria))
   enzyme: succinate:quinone oxidoreductase, encoded by Prupe.6G148300, Prupe.5G178000

Genes (326): Prupe.1G340400, Prupe.1G065800, Prupe.2G038200, Prupe.2G039100, Prupe.6G219700, Prupe.6G131900, Prupe.1G414100, Prupe.5G221100, Prupe.6G055600, Prupe.2G041500, Prupe.2G038100, Prupe.1G231900, Prupe.2G038400, Prupe.5G050600, Prupe.5G149300, Prupe.2G045100, Prupe.6G297800, Prupe.2G325400, Prupe.5G076700, Prupe.1G421800, Prupe.4G037100, Prupe.7G069800, Prupe.8G214700, Prupe.1G218000, Prupe.7G157500, Prupe.3G092100, Prupe.3G132100, Prupe.3G231400, Prupe.1G376900, Prupe.4G039000, Prupe.4G214700, Prupe.8G096900, Prupe.8G260800, Prupe.3G231300, Prupe.4G120200, Prupe.3G165400, Prupe.1G225900, Prupe.2G038000, Prupe.4G007400, Prupe.2G302600, Prupe.3G301700, Prupe.3G256900, Prupe.3G292700, Prupe.2G097100, Prupe.3G043100, Prupe.3G090100, Prupe.3G245900, Prupe.4G134800, Prupe.3G081600, Prupe.2G128300, Prupe.4G142900, Prupe.1G150200, Prupe.2G205400, Prupe.3G267000, Prupe.4G073400, Prupe.4G119500, Prupe.4G119600, Prupe.2G280000, Prupe.2G307900, Prupe.2G128500, Prupe.3G233200, Prupe.4G247500, Prupe.1G272200, Prupe.4G076000, Prupe.4G268300, Prupe.2G288700, Prupe.5G104800, Prupe.6G095600, Prupe.6G143600, Prupe.5G195700, Prupe.2G231000, Prupe.2G305300, Prupe.6G167400, Prupe.5G174400, Prupe.1G571500, Prupe.6G348400, Prupe.5G211400, Prupe.5G231300, Prupe.1G101200, Prupe.1G201400, Prupe.1G217000, Prupe.2G302700, Prupe.1G554200, Prupe.1G167400, Prupe.5G026200, Prupe.5G192100, Prupe.2G293600, Prupe.1G402000, Prupe.1G464900, Prupe.1G539500, Prupe.6G286400, Prupe.2G259700, Prupe.1G265300, Prupe.2G102800, Prupe.2G185700, Prupe.5G193000, Prupe.5G243000, Prupe.6G310000, Prupe.6G336500, Prupe.5G045600, Prupe.6G096600, Prupe.5G238900, Prupe.2G284600, Prupe.5G003100, Prupe.6G071300, Prupe.6G140100, Prupe.6G292100, Prupe.6G058800, Prupe.6G172600, Prupe.2G020600, Prupe.6G204600, Prupe.6G312000, Prupe.2G157100, Prupe.1G051400, Prupe.1G269600, Prupe.5G165600, Prupe.5G047200, Prupe.6G000700, Prupe.1G015100, Prupe.1G178100, Prupe.1G281800, Prupe.1G454500, Prupe.5G034200, Prupe.6G328300, Prupe.2G043400, Prupe.1G582700, Prupe.1G001600, Prupe.6G127000, Prupe.1G138900, Prupe.5G189100, Prupe.5G192400, Prupe.1G297100, Prupe.6G010900, Prupe.6G143700, Prupe.6G026400, Prupe.1G435700, Prupe.5G060100, Prupe.6G097400, Prupe.5G139200, Prupe.6G186500, Prupe.5G197200, Prupe.2G326000, Prupe.6G245400, Prupe.6G325500, Prupe.6G343200, Prupe.6G360800, Prupe.5G241400, Prupe.5G162800, Prupe.6G215200, Prupe.1G015600, Prupe.6G020300, Prupe.5G167300, Prupe.5G139600, Prupe.6G310100, Prupe.5G197400, Prupe.2G288100, Prupe.5G194000, Prupe.6G189500, Prupe.6G226400, Prupe.6G239900, Prupe.7G043300, Prupe.7G066200, Prupe.6G302800, Prupe.8G000500, Prupe.6G192600, Prupe.6G204100, Prupe.6G216000, Prupe.6G361400, Prupe.6G248900, Prupe.8G019100, Prupe.6G343500, Prupe.7G009700, Prupe.8G169500, Prupe.6G034000, Prupe.4G016600, Prupe.4G047100, Prupe.7G222600, Prupe.7G002900, Prupe.7G125600, Prupe.8G043900, Prupe.7G172800, Prupe.7G236400, Prupe.8G188000, Prupe.7G064700, Prupe.4G008000, Prupe.4G084300, Prupe.4G087400, Prupe.8G045500, Prupe.7G239300, Prupe.7G139900, Prupe.7G158100, Prupe.7G042800, Prupe.7G104400, Prupe.7G003100, Prupe.8G112700, Prupe.8G181700, Prupe.7G241700, Prupe.7G146100, Prupe.8G017600, Prupe.8G101800, Prupe.8G126500, Prupe.7G212800, Prupe.7G213300, Prupe.7G240400, Prupe.8G257000, Prupe.7G121700, Prupe.7G142000, Prupe.7G236200, Prupe.7G157700, Prupe.8G162400, Prupe.7G213200, Prupe.8G249000, Prupe.3G263900, Prupe.7G135300, Prupe.3G143100, Prupe.7G161300, Prupe.3G115100, Prupe.7G002600, Prupe.7G047100, Prupe.3G266400, Prupe.1G026700, Prupe.7G129200, Prupe.7G265500, Prupe.8G012400, Prupe.7G110800, Prupe.1G281900, Prupe.7G235800, Prupe.7G242300, Prupe.1G571700, Prupe.8G005700, Prupe.1G397500, Prupe.7G103500, Prupe.1G070000, Prupe.1G218200, Prupe.7G003200, Prupe.7G069900, Prupe.8G207000, Prupe.7G187400, Prupe.7G204600, Prupe.3G077400, Prupe.3G112800, Prupe.8G091500, Prupe.8G123800, Prupe.1G267400, Prupe.1G360000, Prupe.1G373200, Prupe.1G479200, Prupe.3G184500, Prupe.1G473400, Prupe.3G265900, Prupe.8G006400, Prupe.3G223800, Prupe.1G503500, Prupe.1G551000, Prupe.1G018800, Prupe.1G395000, Prupe.3G198300, Prupe.3G263400, Prupe.8G017700, Prupe.1G454600, Prupe.3G107100, Prupe.3G231700, Prupe.4G151400, Prupe.1G282900, Prupe.1G027400, Prupe.8G261800, Prupe.4G051600, Prupe.3G093300, Prupe.3G201100, Prupe.1G084600, Prupe.4G244500, Prupe.3G187700, Prupe.4G088400, Prupe.4G001100, Prupe.3G221900, Prupe.3G264700, Prupe.4G065400, Prupe.1G275200, Prupe.4G126300, Prupe.8G178700, Prupe.8G226200, Prupe.3G049200, Prupe.1G048200, Prupe.1G160900, Prupe.4G135900, Prupe.8G138100, Prupe.1G486300, Prupe.3G258100, Prupe.1G312300, Prupe.3G114900, Prupe.1G327100, Prupe.8G266700, Prupe.3G214500, Prupe.1G040600, Prupe.4G001500, Prupe.3G289100, Prupe.3G313000, Prupe.3G315700, Prupe.3G166700, Prupe.8G170100, Prupe.3G272900, Prupe.3G007300, Prupe.8G234400, Prupe.3G078600, Prupe.4G058100, Prupe.1G105500, Prupe.8G050400, Prupe.1G048700, Prupe.3G127300, Prupe.3G135500, Prupe.3G163800, Prupe.3G173600, Prupe.1G211300, Prupe.6G045500, Prupe.3G260400, Prupe.3G261400, Prupe.4G100900, Prupe.2G071000, Prupe.2G073400, Prupe.1G444200, Prupe.3G312400, Prupe.3G011700, Prupe.2G049000, Prupe.1G079000, Prupe.6G148300, Prupe.5G178000

This is the pathway aerobic respiration I (cytochrome c)

Identifier: PWY-3781
Pathway class: Aerobic Respiration; Electron Transfer Chains
Evidence in the reference record: computational

Summary (from the reference record of this pathway):
NADH and FADH2 are formed in the glycolytic and TCA cycles. Each of these energy-rich molecules has a pair of electrons with high transfer potential. The free energy liberated during transfer of those electrons can be used for synthesizing ATP. This electron transfer is performed by a series of four large electron carriers complexes also known as complex I-IV (electron transport chain or respiratory chain), present in the inner mitochondrial membrane. These complexes facilitate the passage of electrons from lower to higher redox potentials. Of those complexes, complex I and II are involved in the oxidation of NADH and FADH2. The flow of electrons resulting from this oxidation causes protons to be pumped from the matrix side to the intermembrane space. This flow generates a proton-motive force composed of a pH gradient and a membrane potential. Those protons flow back into the matrix through various routes. Particularly, protons flow back through the ATP-synthesizing complex embedded in the mitochondrial membrane leading to the synthesis of ATP. Aerobic respiration combines the transport of electrons resulting from the oxidation of NADH and FADH2, paralleled with the creation of a proton gradient and accompanying membrane potential, leading to the synthesis of ATP.
